UMP biosynthesis via de novo pathway in Methylobacterium gossipiicola

Class: Pyrimidine metabolism. Proteins placed by automatic annotation (unreviewed entries).

Sub-pathway: (S)-dihydroorotate from bicarbonate
Step 1 of 3: carbamoyl-phosphate synthase (glutamine-hydrolyzing) (EC 6.3.5.5); glutaminase (EC 3.5.1.2). Genes: carA (SAMN05192565_12420, A0A1I2WJV4)
  hydrogencarbonate + L-glutamine + 2 ATP + H2O = carbamoyl phosphate + L-glutamate + 2 ADP + phosphate + 2 H(+) [RHEA:18633]
  L-glutamine + H2O = L-glutamate + NH4(+) [RHEA:15889]
Step 1 of 3: carbamoyl-phosphate synthase (glutamine-hydrolyzing) (EC 6.3.5.5); carbamoyl-phosphate synthase (ammonia) (EC 6.3.4.16). Genes: carB (SAMN05192565_12418, A0A1I2WJX8)
  hydrogencarbonate + L-glutamine + 2 ATP + H2O = carbamoyl phosphate + L-glutamate + 2 ADP + phosphate + 2 H(+) [RHEA:18633]
  hydrogencarbonate + NH4(+) + 2 ATP = carbamoyl phosphate + 2 ADP + phosphate + 2 H(+) [RHEA:18029]
Step 2 of 3: aspartate carbamoyltransferase (EC 2.1.3.2). Genes: pyrB (SAMN05192565_11978, A0A1I2W932)
  carbamoyl phosphate + L-aspartate = N-carbamoyl-L-aspartate + phosphate + H(+) [RHEA:20013]

Sub-pathway: orotate from (S)-dihydroorotate (quinone route)
Step 1 of 1: dihydroorotate dehydrogenase (quinone) (EC 1.3.5.2). Genes: SAMN05192565_1285 (A0A1I2WW18)
  (S)-dihydroorotate + a quinone = orotate + a quinol [RHEA:30187]

Sub-pathway: UMP from orotate
Step 1 of 2: orotate phosphoribosyltransferase (EC 2.4.2.10). Genes: pyrE (SAMN05192565_11071, A0A1I2UMX8)
  orotidine 5'-phosphate + diphosphate = orotate + 5-phospho-alpha-D-ribose 1-diphosphate [RHEA:10380]
Step 2 of 2: orotidine-5'-phosphate decarboxylase (EC 4.1.1.23). Genes: pyrF (SAMN05192565_10656, A0A1I2T832)
  orotidine 5'-phosphate + H(+) = UMP + CO2 [RHEA:11596]
